Organism: Pisum sativum
Source: MapMan bin assignment (PLAZA 5.0)

Genes assigned to this bin (1):
- Psat6g158920

MapMan bin: Protein translocation > chloroplast > thylakoid membrane Sec1 translocation system > component SecA1
Identifier: 23.1.5.1
Parent bin: Protein translocation > chloroplast > thylakoid membrane Sec1 translocation system
